Organism: Flavobacterium dankookense. Proteins placed by automatic annotation (unreviewed entries).

Sub-pathway: L-proline from L-glutamate 5-semialdehyde
Step 1 of 1: pyrroline-5-carboxylate reductase (EC 1.5.1.2). Genes: proC (BC748_2708, A0A4R6Q737)
  L-proline + NADP(+) = (S)-1-pyrroline-5-carboxylate + NADPH + 2 H(+) [RHEA:14109]
  L-proline + NAD(+) = (S)-1-pyrroline-5-carboxylate + NADH + 2 H(+) [RHEA:14105]

Not placed at a step:
Other members. Genes: BC748_1776 (A0A4V6PV12)

Pathway: L-proline biosynthesis (amino-acid biosynthesis) in Flavobacterium dankookense.
